Type II secretion/Type IV pili in Nitratifractor salsuginis DSM 16511

Genome GCF_000186245.1 (Campylobacterota); 10 of 27 orthologous groups present.

- GspC, Type II secretion system/type IV pili GspC/PulC/PilP protein, contains PDZ domain (COG3031): NITSA_RS00255 (WP_013553017.1, 276 aa)
- GspD, Type II/type III secretion systems/type IV pilus secretin GspD/PulD/PilQ/YscC/InvG/EscC/HrcC,GspD/ SctC family (COG1450): NITSA_RS00250 (WP_013553016.1, 664 aa), NITSA_RS03635 (WP_013553677.1, 511 aa)
- GspE, Type II secretion system/type IV pilus assembly ATPase GspE/PulE/PilB (COG2804): NITSA_RS00245 (WP_042203531.1, 503 aa), NITSA_RS03650 (WP_013553680.1, 585 aa)
- GspF, Type II secretion system/type IV pilus membrane platform protein GspF/PulF/PilC (COG1459): NITSA_RS00360 (WP_013553039.1, 406 aa), NITSA_RS03655 (WP_013553681.1, 416 aa)
- GspO, Type II secretion system/type IV prepilin peptidase GspO/PulO/PilD (COG1989): NITSA_RS04490 (WP_013553837.1, 266 aa)
- GspO, Type II secretion system/type IV prepilin peptidase GspO/PulO/PilD (COG2165): NITSA_RS00280 (WP_013553022.1, 137 aa), NITSA_RS10230 (WP_013554957.1, 123 aa), NITSA_RS11660 (WP_013554971.1, 157 aa), NITSA_RS11680 (WP_013553376.1, 218 aa), NITSA_RS11735 (WP_013554970.1, 108 aa)
- PilE, Type IV pilus minor pilin/pseudopilin PilE (COG4968): NITSA_RS02105 (WP_013553378.1, 288 aa)
- PilF, Type IV pilus assembly pilotin PilF, contains TPR repeats (COG3063): NITSA_RS07795 (WP_013554476.1, 188 aa)
- PilJ, PilJ domain of type IV pilus chemoreceptor PilJ (COG6004): NITSA_RS07540 (WP_013554425.1, 272 aa), NITSA_RS07545 (WP_013554426.1, 259 aa)
- PilT, Type IV pilus retraction ATPase PilT/PilU (COG2805): NITSA_RS01485 (WP_013553257.1, 385 aa), NITSA_RS08350 (WP_013554587.1, 351 aa)
Not found in this genome: EpsS (COG6003), FimT (COG4970), GspL (COG4972), GspM (COG3166), GspN (COG6001), GspS (COG6002), ComE (COG4796), PulJ (COG4795), PilO (COG3167), FimV (COG3170), PilA (COG4969), PilV (COG4967), PilW (COG4966), PilX (COG4726), PilY1 (COG3419), PilX2 (COG6006), PilY2 (COG6005)
